1-deoxy-D-xylulose 5-phosphate biosynthesis in Jezberella montanilacus

Class: Metabolic intermediate biosynthesis. Proteins placed by automatic annotation (unreviewed entries).

Sub-pathway: 1-deoxy-D-xylulose 5-phosphate from D-glyceraldehyde 3-phosphate and pyruvate
Step 1 of 1: 1-deoxy-D-xylulose-5-phosphate synthase (EC 2.2.1.7). Genes: dxs (BCM14_2222, A0A2T0XDS4)
  D-glyceraldehyde 3-phosphate + pyruvate + H(+) = 1-deoxy-D-xylulose 5-phosphate + CO2 [RHEA:12605]
